Organism: Mus musculus (translated from human by orthology)

Regulation collected from pathway and interaction resources:
- Ar (Androgen receptor) regulates transcription of [this gene product] [HTRIdb; PMID 20610535]

Target: Ptgr3
Identifier: Q8BGC4
Protein name: Prostaglandin reductase-3